Methylamine degradation in Halodesulfovibrio spirochaetisodalis

Class: One-carbon metabolism. Proteins placed by automatic annotation (unreviewed entries).

Other members. Genes: SP90_11825 (A0A1B7XB28)
